3-deoxy-D-manno-octulosonate biosynthesis in Porphyromonas gulae

Class: Carbohydrate biosynthesis. Proteins placed by automatic annotation (unreviewed entries).

Sub-pathway: 3-deoxy-D-manno-octulosonate from D-ribulose 5-phosphate
Step 2 of 3: 3-deoxy-8-phosphooctulonate synthase (EC 2.5.1.55). Genes: HR15_11445 (A0A0A2F6U8)
  D-arabinose 5-phosphate + phosphoenolpyruvate + H2O = 3-deoxy-alpha-D-manno-2-octulosonate-8-phosphate + phosphate [RHEA:14053]
